One subsystem of Cryptococcus neoformans var. grubii H99 (sysyboom/iCNG99), a genome-scale metabolic model of Cryptococcus neoformans: 54 reactions and 37 genes.

1. L-serine hydro-lyase, EC 4.3.1.17
   L-Serine => H2O + Dehydroalanine  (cytoplasm)
   Genes: CNAG_06913 or CNAG_02307

2. L-cystine thiocysteine-lyase (deaminating; pyruvate-forming), EC 4.4.1.1, 4.4.1.13, 4.4.1.35
   L-Cystine + H2O => Thiocysteine + Pyruvate + H+ + Ammonia  (cytoplasm)
   Genes: CNAG_06448 or CNAG_02686 or CNAG_00026 or CNAG_05676
   Note: homology;annotation

3. L-cystine thiocysteine-lyase (deaminating; pyruvate-forming), EC 4.4.1.1, 4.4.1.13, 4.4.1.35
   L-Cystine + H2O => Thiocysteine + Pyruvate + H+ + Ammonia  (mitochondria)
   Genes: CNAG_06448 or CNAG_02686 or CNAG_00026 or CNAG_05676
   Note: homology;annotation

4. L-glutamate:2-aminobutanoate gamma-ligase (ADP-forming), EC 6.3.2.2
   L-Glutamate + ATP + (S)-2-Aminobutanoate => Orthophosphate + 2 H+ + gamma-L-Glutamyl-L-2-aminobutyrate + ADP  (nucleus)
   Genes: CNAG_06300
   Note: homology;annotation

5. L-cysteate:2-oxoglutarate aminotransferase, EC 2.6.1.1
   L-Cysteate + 2-Oxoglutarate <=> L-Glutamate + 3-Sulfopyruvate  (mitochondria)
   Genes: CNAG_06088 or CNAG_06026
   Note: homology;annotation

6. L-cysteine:2-oxoglutarate aminotransferase, EC 2.6.1.1
   L-Cysteine + H+ + 2-Oxoglutarate <=> Mercaptopyruvate + L-Glutamate  (mitochondria)
   Genes: CNAG_06088 or CNAG_06026
   Note: homology;annotation

7. 3-sulfino-L-alanine:2-oxoglutarate aminotransferase, EC 2.6.1.1
   3-Sulfino-L-alanine + 2-Oxoglutarate <=> L-Glutamate + 3-Sulfinylpyruvate  (mitochondria)
   Genes: CNAG_06088 or CNAG_06026
   Note: homology;annotation

8. 2-aminobutanoate:2-oxoglutarate aminotransferase, EC 2.6.1.42
   2-Oxoglutarate + (S)-2-Aminobutanoate <=> L-Glutamate + 2-Oxobutanoate  (mitochondria)
   Genes: CNAG_05664 or CNAG_06370
   Note: homology;annotation

9. 3-mercaptopyruvate:sulfide sulfurtransferase, EC 2.8.1.2
   Thioredoxin + Mercaptopyruvate => Thioredoxin disulfide + Pyruvate + Hydrogen sulfide + H+  (mitochondria)
   Genes: CNAG_01252
   Note: homology;annotation

10. O3-acetyl-L-serine:hydrogen-sulfide 2-amino-2-carboxyethyltransferase;, EC 2.5.1.47, 2.5.1.65
   O-Acetyl-L-serine + Hydrogen sulfide => L-Cysteine + H+ + Acetate  (mitochondria)
   Genes: CNAG_05028 or CNAG_05611
   Note: homology;annotation

11. L-cysteine hydrogen-sulfide-lyase (deaminating; pyruvate-forming), EC 4.4.1.1, 4.4.1.13, 4.4.1.28
   L-Cysteine + H2O => Pyruvate + Hydrogen sulfide + Ammonia  (mitochondria)
   Genes: CNAG_02686 or CNAG_00026 or CNAG_06448
   Note: homology;annotation

12. O-phospho-L-serine:hydrogen-sulfide 2-amino-2-carboxyethyltransferase, EC 2.5.1.47, 2.5.1.65
   O-Phospho-L-serine + Hydrogen sulfide => Orthophosphate + L-Cysteine  (mitochondria)
   Genes: CNAG_05028 or CNAG_05611
   Note: homology;annotation

13. O-Acetyl-L-homoserine succinate-lyase (adding cysteine), EC 2.5.1.48
   O-Acetyl-L-homoserine + L-Cysteine => L-Cystathionine + Acetate  (mitochondria)
   Genes: CNAG_01609
   Note: homology;annotation

14. L-cystathionine L-homocysteine-lyase (deaminating; pyruvate-forming), EC 4.4.1.13
   L-Cystathionine + H2O => Pyruvate + L-Homocysteine + Ammonia  (mitochondria)
   Genes: CNAG_02686 or CNAG_00026

15. 5-Methyltetrahydropteroyltri-L-glutamate:L-homocysteine S-methyltransferase, EC 2.1.1.14
   L-Homocysteine + 5-Methyltetrahydropteroyltri-L-glutamate => Tetrahydropteroyltri-L-glutamate + L-Methionine  (mitochondria)
   Genes: CNAG_01890
   Note: homology;annotation

16. O4-succinyl-L-homoserine:hydrogen sulfide S-(3-amino-3-carboxypropyl)transferase;, EC 2.5.1.48, 2.5.1.-
   O-Succinyl-L-homoserine + Hydrogen sulfide <=> Succinate + L-Homocysteine  (mitochondria)
   Genes: CNAG_01609
   Note: homology;annotation

17. O-Succinyl-L-homoserine succinate-lyase (adding cysteine), EC 2.5.1.48
   O-Succinyl-L-homoserine + L-Cysteine <=> Succinate + L-Cystathionine  (mitochondria)
   Genes: CNAG_01609
   Note: homology;annotation

18. (2R)-3-sulfolactate:NAD+ oxidoreductase, EC 1.1.1.37, 1.1.1.337
   NAD+ + (2R)-3-Sulfolactate <=> NADH + H+ + 3-Sulfopyruvate  (mitochondria)
   Genes: CNAG_03266 or CNAG_03225
   Note: homology;annotation

19. S-methyl-5-thio-D-ribulose-1-phosphate hydro-lyase, EC 4.2.1.109
   S-Methyl-5-thio-D-ribulose 1-phosphate => H2O + 2,3-Diketo-5-methylthiopentyl-1-phosphate  (cytoplasm)
   Genes: CNAG_05584
   Note: homology;annotation;merlin

20. 5-(methylthio)-2,3-dioxopentyl-phosphate phosphohydrolase (isomerizing), EC 3.1.3.77
   H2O + 2,3-Diketo-5-methylthiopentyl-1-phosphate => Orthophosphate + 1,2-Dihydroxy-5-(methylthio)pent-1-en-3-one  (cytoplasm)
   Genes: CNAG_05584

21. 1,2-dihydroxy-5-(methylthio)pent-1-en-3-one:oxygen oxidoreductase (formate- and CO-forming), EC 1.13.11.53
   Oxygen + 1,2-Dihydroxy-5-(methylthio)pent-1-en-3-one => H+ + Formate + CO + 3-(Methylthio)propanoate  (cytoplasm)
   Genes: CNAG_05273
   Note: homology;annotation

22. 1,2-dihydroxy-5-(methylthio)pent-1-en-3-one:oxygen oxidoreductase (formate-forming), EC 1.13.11.54
   Oxygen + 1,2-Dihydroxy-5-(methylthio)pent-1-en-3-one => 2 H+ + Formate + 4-Methylthio-2-oxobutanoic acid  (cytoplasm)
   Genes: CNAG_05273
   Note: homology;annotation;merlin

23. 2-keto-4-methylthiobutyrate transamination, EC 2.6.1.5, 2.6.1.57
   L-Glutamate + 4-Methylthio-2-oxobutanoic acid => L-Methionine + 2-Oxoglutarate  (cytoplasm)
   Genes: CNAG_06555 or CNAG_05820 or CNAG_03808 or CNAG_05676 or CNAG_03828
   Note: homology;annotation;merlin

24. L-cysteine:2-oxoglutarate aminotransferase, EC 2.6.1.1
   L-Cysteine + H+ + 2-Oxoglutarate <=> Mercaptopyruvate + L-Glutamate  (cytoplasm)
   Genes: CNAG_06088 or CNAG_06026
   Note: homology;annotation

25. L-glutamate:2-aminobutanoate gamma-ligase (ADP-forming), EC 6.3.2.2
   L-Glutamate + ATP + (S)-2-Aminobutanoate => Orthophosphate + 2 H+ + gamma-L-Glutamyl-L-2-aminobutyrate + ADP  (cytoplasm)
   Genes: CNAG_06300
   Note: homology;annotation

26. gamma-L-glutamyl-L-2-aminobutyrate:glycine ligase (ADP-forming), EC 6.3.2.3
   Glycine + gamma-L-Glutamyl-L-2-aminobutyrate + ATP => Orthophosphate + Ophthalmate + 2 H+ + ADP  (cytoplasm)
   Genes: CNAG_04647
   Note: homology;annotation

27. L-cysteate:2-oxoglutarate aminotransferase, EC 2.6.1.1
   L-Cysteate + 2-Oxoglutarate <=> L-Glutamate + 3-Sulfopyruvate  (cytoplasm)
   Genes: CNAG_06088 or CNAG_06026
   Note: homology;annotation

28. 3-sulfino-L-alanine:2-oxoglutarate aminotransferase, EC 2.6.1.1
   3-Sulfino-L-alanine + 2-Oxoglutarate <=> L-Glutamate + 3-Sulfinylpyruvate  (cytoplasm)
   Genes: CNAG_06088 or CNAG_06026
   Note: homology;annotation

29. 2-aminobutanoate:2-oxoglutarate aminotransferase, EC 2.6.1.42
   2-Oxoglutarate + (S)-2-Aminobutanoate <=> L-Glutamate + 2-Oxobutanoate  (cytoplasm)
   Genes: CNAG_05664 or CNAG_06370
   Note: homology;annotation

30. 3-Phosphoserine:2-oxoglutarate aminotransferase, EC 2.6.1.52
   O-Phospho-L-serine + 2-Oxoglutarate <=> L-Glutamate + 3-Phosphonooxypyruvate  (cytoplasm)
   Genes: CNAG_05398
   Note: homology;annotation

31. (2R)-3-sulfolactate:NAD+ oxidoreductase, EC 1.1.1.37, 1.1.1.337
   NAD+ + (2R)-3-Sulfolactate <=> NADH + H+ + 3-Sulfopyruvate  (cytoplasm)
   Genes: CNAG_03266 or CNAG_03225
   Note: homology;annotation

32. ATP:L-methionine S-adenosyltransferase, EC 2.5.1.6
   L-Methionine + H2O + ATP => S-Adenosyl-L-methionine + Orthophosphate + H+ + Diphosphate  (cytoplasm)
   Genes: CNAG_03725 or CNAG_00418
   Note: homology;annotation

33. ATP:L-aspartate 4-phosphotransferase, EC 2.7.2.4
   L-Aspartate + ATP => ADP + 4-Phospho-L-aspartate  (cytoplasm)
   Genes: CNAG_04347 or CNAG_04776
   Note: homology;annotation

34. L-Aspartate-4-semialdehyde:NADP+ oxidoreductase (phosphorylating), EC 1.2.1.11
   Orthophosphate + NADP+ + L-Aspartate 4-semialdehyde <=> NADPH + H+ + 4-Phospho-L-aspartate  (cytoplasm)
   Genes: CNAG_00256
   Note: homology;annotation

35. S-adenosylmethioninamine:putrescine 3-aminopropyltransferase, EC 2.5.1.16
   S-Adenosylmethioninamine + Putrescine <=> Spermidine + H+ + 5'-Methylthioadenosine  (cytoplasm)
   Genes: CNAG_03476
   Note: homology;annotation

36. S-methyl-5'-thioadenosine:phosphate S-methyl-5-thio-alpha-D-ribosyl-transferase, EC 2.4.2.28
   Orthophosphate + 5'-Methylthioadenosine => S-Methyl-5-thio-D-ribose 1-phosphate + Adenine  (cytoplasm)
   Genes: CNAG_00165
   Note: homology;annotation;merlin

37. L-cysteine hydrogen-sulfide-lyase (deaminating; pyruvate-forming), EC 4.4.1.1, 4.4.1.13, 4.4.1.28
   L-Cysteine + H2O => Pyruvate + Hydrogen sulfide + Ammonia  (cytoplasm)
   Genes: CNAG_02686 or CNAG_00026 or CNAG_06448
   Note: homology;annotation

38. O4-succinyl-L-homoserine:hydrogen sulfide S-(3-amino-3-carboxypropyl)transferase;, EC 2.5.1.48, 2.5.1.-
   O-Succinyl-L-homoserine + Hydrogen sulfide <=> Succinate + L-Homocysteine  (cytoplasm)
   Genes: CNAG_01609
   Note: homology;annotation

39. O-Succinyl-L-homoserine succinate-lyase (adding cysteine), EC 2.5.1.48
   O-Succinyl-L-homoserine + L-Cysteine <=> Succinate + L-Cystathionine  (cytoplasm)
   Genes: CNAG_01609
   Note: homology;annotation

40. L-cystathionine L-homocysteine-lyase (deaminating; pyruvate-forming), EC 4.4.1.13
   L-Cystathionine + H2O => Pyruvate + L-Homocysteine + Ammonia  (cytoplasm)
   Genes: CNAG_02686 or CNAG_00026

41. 5-Methyltetrahydropteroyltri-L-glutamate:L-homocysteine S-methyltransferase, EC 2.1.1.14
   L-Homocysteine + 5-Methyltetrahydropteroyltri-L-glutamate => Tetrahydropteroyltri-L-glutamate + L-Methionine  (cytoplasm)
   Genes: CNAG_01890
   Note: homology;annotation

42. L-serine hydro-lyase (adding homocysteine; L-cystathionine-forming), EC 4.2.1.22
   L-Serine + L-Homocysteine <=> L-Cystathionine + H2O  (cytoplasm)
   Genes: CNAG_00637
   Note: homology;annotation

43. O-Succinyl-L-homoserine succinate-lyase (deaminating; 2-oxobutanoate-forming), EC 2.5.1.48
   O-Succinyl-L-homoserine + H2O => Succinate + H+ + Ammonia + 2-Oxobutanoate  (mitochondria)
   Genes: CNAG_01609
   Note: homology;annotation

44. O-acetyl-L-homoserine acetate-lyase (L-homocysteine forming)
   Thiosulfate + Thioredoxin + O-Acetyl-L-homoserine => Thioredoxin disulfide + Sulfite + L-Homocysteine + H+ + Acetate  (mitochondria)
   Genes: CNAG_01609
   Note: homology;annotation

45. S-Adenosyl-L-homocysteine hydrolase, EC 3.13.2.1
   S-Adenosyl-L-homocysteine + H2O => L-Homocysteine + Adenosine  (cytoplasm)
   Genes: CNAG_00886
   Note: homology;annotation

46. 3-Phospho-D-glycerate:NAD+ 2-oxidoreductase, EC 1.1.1.95
   NAD+ + 3-Phospho-D-glycerate <=> NADH + H+ + 3-Phosphonooxypyruvate  (mitochondria)
   Genes: CNAG_00774
   Note: homology;annotation

47. S-methyl-5'-thioadenosine:phosphate S-methyl-5-thio-alpha-D-ribosyl-transferase, EC 2.4.2.28
   Orthophosphate + 5'-Methylthioadenosine => S-Methyl-5-thio-D-ribose 1-phosphate + Adenine  (mitochondria)
   Genes: CNAG_00165
   Note: homology;annotation;merlin

48. Acetyl-CoA:L-homoserine O-acetyltransferase, EC 2.3.1.31
   L-Homoserine + Acetyl-CoA <=> O-Acetyl-L-homoserine + CoA  (cytoplasm)
   Genes: CNAG_05122
   Note: homology;annotation

49. O-acetyl-L-homoserine acetate-lyase (L-homocysteine forming)
   Thiosulfate + Thioredoxin + O-Acetyl-L-homoserine => Thioredoxin disulfide + Sulfite + L-Homocysteine + H+ + Acetate  (cytoplasm)
   Genes: CNAG_01609
   Note: homology;annotation

50. O-Acetyl-L-homoserine succinate-lyase (adding cysteine), EC 2.5.1.48
   O-Acetyl-L-homoserine + L-Cysteine => L-Cystathionine + Acetate  (cytoplasm)
   Genes: CNAG_01609
   Note: homology;annotation

51. Succinyl-CoA:L-homoserine O-succinyltransferase, EC 2.3.1.46
   Succinyl-CoA + L-Homoserine => O-Succinyl-L-homoserine + CoA  (cytoplasm)
   Genes: CNAG_05122
   Note: homology;annotation

52. O-Succinyl-L-homoserine succinate-lyase (deaminating; 2-oxobutanoate-forming), EC 2.5.1.48
   O-Succinyl-L-homoserine + H2O => Succinate + H+ + Ammonia + 2-Oxobutanoate  (cytoplasm)
   Genes: CNAG_01609
   Note: homology;annotation

53. L-Homoserine:NAD+ oxidoreductase, EC 1.1.1.3
   NAD+ + L-Homoserine <=> NADH + L-Aspartate 4-semialdehyde + H+  (cytoplasm)
   Genes: CNAG_04776
   Note: homology;annotation

54. L-homoserine:NADP+ oxidoreductase, EC 1.1.1.3
   NADPH + L-Aspartate 4-semialdehyde + H+ => NADP+ + L-Homoserine  (cytoplasm)
   Genes: CNAG_04776
   Note: homology;annotation

Subsystem: Cysteine and methionine metabolism